6 > 4 > 2
Solanum tuberosum, MapMan bin assignment (Mercator4 v7, UniTato)

Identifier: 6.4.2
Parent bin: 6 > 4

Genes assigned to this bin (1):
- Soltu.DM.09G013440
